LOC_Os03g07830 targets (part 8 of 9)
Oryza sativa Japonica Group, PlantRegMap

Genes with the motif in their promoter, continued:
LOC_Os09g32660, LOC_Os09g32690, LOC_Os09g32710, LOC_Os09g32750, LOC_Os09g32770, LOC_Os09g32800, LOC_Os09g32830, LOC_Os09g32850, LOC_Os09g32860, LOC_Os09g32870, LOC_Os09g32890, LOC_Os09g32920, LOC_Os09g32930, LOC_Os09g32940, LOC_Os09g32944, LOC_Os09g32948, LOC_Os09g32968, LOC_Os09g32972, LOC_Os09g32976, LOC_Os09g33480, LOC_Os09g33540, LOC_Os09g33559, LOC_Os09g33680, LOC_Os09g33710, LOC_Os09g33740,
LOC_Os09g33820, LOC_Os09g33830, LOC_Os09g33870, LOC_Os09g33876, LOC_Os09g33882, LOC_Os09g33900, LOC_Os09g33920, LOC_Os09g33960, LOC_Os09g33992, LOC_Os09g34000, LOC_Os09g34010, LOC_Os09g34020, LOC_Os09g34120, LOC_Os09g34130, LOC_Os09g34214, LOC_Os09g34240, LOC_Os09g34250, LOC_Os09g34260, LOC_Os09g34330, LOC_Os09g34860, LOC_Os09g34910, LOC_Os09g34930, LOC_Os09g34950, LOC_Os09g35000, LOC_Os09g35010,
LOC_Os09g35580, LOC_Os09g35640, LOC_Os09g35670, LOC_Os09g35690, LOC_Os09g35720, LOC_Os09g35740, LOC_Os09g35770, LOC_Os09g35800, LOC_Os09g35830, LOC_Os09g35870, LOC_Os09g35900, LOC_Os09g35960, LOC_Os09g35970, LOC_Os09g36030, LOC_Os09g36040, LOC_Os09g36050, LOC_Os09g36060, LOC_Os09g36100, LOC_Os09g36120, LOC_Os09g36130, LOC_Os09g36180, LOC_Os09g36200, LOC_Os09g36220, LOC_Os09g36230, LOC_Os09g36240,
LOC_Os09g36370, LOC_Os09g36420, LOC_Os09g36440, LOC_Os09g36480, LOC_Os09g36490, LOC_Os09g36500, LOC_Os09g36510, LOC_Os09g36530, LOC_Os09g36540, LOC_Os09g36550, LOC_Os09g36590, LOC_Os09g36619, LOC_Os09g36630, LOC_Os09g36660, LOC_Os09g36670, LOC_Os09g36710, LOC_Os09g36735, LOC_Os09g36740, LOC_Os09g36810, LOC_Os09g36820, LOC_Os09g36840, LOC_Os09g36860, LOC_Os09g36870, LOC_Os09g36890, LOC_Os09g36900,
LOC_Os09g36930, LOC_Os09g36950, LOC_Os09g36982, LOC_Os09g37006, LOC_Os09g37012, LOC_Os09g37050, LOC_Os09g37080, LOC_Os09g37170, LOC_Os09g37250, LOC_Os09g37260, LOC_Os09g37290, LOC_Os09g37320, LOC_Os09g37360, LOC_Os09g37446, LOC_Os09g37540, LOC_Os09g37570, LOC_Os09g37580, LOC_Os09g37600, LOC_Os09g37680, LOC_Os09g37770, LOC_Os09g37790, LOC_Os09g37880, LOC_Os09g37890, LOC_Os09g37910, LOC_Os09g37920,
LOC_Os09g37930, LOC_Os09g37949, LOC_Os09g37990, LOC_Os09g38020, LOC_Os09g38060, LOC_Os09g38150, LOC_Os09g38200, LOC_Os09g38239, LOC_Os09g38310, LOC_Os09g38330, LOC_Os09g38400, LOC_Os09g38500, LOC_Os09g38510, LOC_Os09g38530, LOC_Os09g38540, LOC_Os09g38600, LOC_Os09g38610, LOC_Os09g38680, LOC_Os09g38720, LOC_Os09g38730, LOC_Os09g38740, LOC_Os09g38750, LOC_Os09g38755, LOC_Os09g38800, LOC_Os09g38870,
LOC_Os09g38890, LOC_Os09g38990, LOC_Os09g39034, LOC_Os09g39100, LOC_Os09g39120, LOC_Os09g39130, LOC_Os09g39160, LOC_Os09g39170, LOC_Os09g39260, LOC_Os09g39290, LOC_Os09g39320, LOC_Os09g39330, LOC_Os09g39334, LOC_Os09g39360, LOC_Os09g39380, LOC_Os09g39390, LOC_Os09g39500, LOC_Os09g39540, LOC_Os09g39550, LOC_Os09g39590, LOC_Os09g39594, LOC_Os09g39630, LOC_Os09g39640, LOC_Os09g39660, LOC_Os09g39700,
LOC_Os09g39820, LOC_Os09g39900, LOC_Os09g39910, LOC_Os09g39960, LOC_Os09g39970, LOC_Os09g40040, LOC_Os10g01060, LOC_Os10g01070, LOC_Os10g01150, LOC_Os10g01400, LOC_Os10g01410, LOC_Os10g01430, LOC_Os10g01450, LOC_Os10g01460, LOC_Os10g01520, LOC_Os10g01540, LOC_Os10g01710, LOC_Os10g01730, LOC_Os10g01790, LOC_Os10g01800, LOC_Os10g01820, LOC_Os10g01840, LOC_Os10g01870, LOC_Os10g01900, LOC_Os10g01910,
LOC_Os10g02050, LOC_Os10g02120, LOC_Os10g02140, LOC_Os10g02250, LOC_Os10g02340, LOC_Os10g02400, LOC_Os10g02440, LOC_Os10g02450, LOC_Os10g02509, LOC_Os10g02610, LOC_Os10g02630, LOC_Os10g02650, LOC_Os10g02680, LOC_Os10g02690, LOC_Os10g02700, LOC_Os10g02720, LOC_Os10g02780, LOC_Os10g02830, LOC_Os10g02860, LOC_Os10g02950, LOC_Os10g02980, LOC_Os10g03090, LOC_Os10g03110, LOC_Os10g03220, LOC_Os10g03270,
LOC_Os10g03300, LOC_Os10g03310, LOC_Os10g03430, LOC_Os10g03530, LOC_Os10g03540, LOC_Os10g03550, LOC_Os10g03610, LOC_Os10g03630, LOC_Os10g03700, LOC_Os10g03800, LOC_Os10g03840, LOC_Os10g03850, LOC_Os10g03855, LOC_Os10g03960, LOC_Os10g04000, LOC_Os10g04010, LOC_Os10g04050, LOC_Os10g04074, LOC_Os10g04290, LOC_Os10g04610, LOC_Os10g04750, LOC_Os10g04760, LOC_Os10g04770, LOC_Os10g04780, LOC_Os10g04850,
LOC_Os10g05000, LOC_Os10g05030, LOC_Os10g05050, LOC_Os10g05088, LOC_Os10g05120, LOC_Os10g05150, LOC_Os10g05180, LOC_Os10g05200, LOC_Os10g05210, LOC_Os10g05220, LOC_Os10g05240, LOC_Os10g05360, LOC_Os10g05430, LOC_Os10g05450, LOC_Os10g05500, LOC_Os10g05520, LOC_Os10g05530, LOC_Os10g05540, LOC_Os10g05550, LOC_Os10g05710, LOC_Os10g05800, LOC_Os10g05890, LOC_Os10g05900, LOC_Os10g05940, LOC_Os10g06030,
LOC_Os10g06080, LOC_Os10g06100, LOC_Os10g06210, LOC_Os10g06310, LOC_Os10g06360, LOC_Os10g06390, LOC_Os10g06510, LOC_Os10g06540, LOC_Os10g06560, LOC_Os10g06580, LOC_Os10g06600, LOC_Os10g06650, LOC_Os10g06670, LOC_Os10g06690, LOC_Os10g06700, LOC_Os10g06730, LOC_Os10g06740, LOC_Os10g06760, LOC_Os10g06810, LOC_Os10g06890, LOC_Os10g06910, LOC_Os10g06930, LOC_Os10g06939, LOC_Os10g06970, LOC_Os10g07060,
LOC_Os10g07080, LOC_Os10g07114, LOC_Os10g07120, LOC_Os10g07130, LOC_Os10g07229, LOC_Os10g07270, LOC_Os10g07280, LOC_Os10g07310, LOC_Os10g07340, LOC_Os10g07380, LOC_Os10g07420, LOC_Os10g07430, LOC_Os10g07440, LOC_Os10g07460, LOC_Os10g07520, LOC_Os10g07546, LOC_Os10g07552, LOC_Os10g07554, LOC_Os10g07966, LOC_Os10g07994, LOC_Os10g08002, LOC_Os10g08011, LOC_Os10g08110, LOC_Os10g08120, LOC_Os10g08130,
LOC_Os10g08160, LOC_Os10g08180, LOC_Os10g08260, LOC_Os10g08300, LOC_Os10g08340, LOC_Os10g08430, LOC_Os10g08490, LOC_Os10g08500, LOC_Os10g08620, LOC_Os10g08670, LOC_Os10g08680, LOC_Os10g08740, LOC_Os10g08754, LOC_Os10g08830, LOC_Os10g08840, LOC_Os10g08850, LOC_Os10g08879, LOC_Os10g08920, LOC_Os10g08950, LOC_Os10g08960, LOC_Os10g08970, LOC_Os10g09130, LOC_Os10g09150, LOC_Os10g09190, LOC_Os10g09200,
LOC_Os10g09240, LOC_Os10g09290, LOC_Os10g09360, LOC_Os10g09610, LOC_Os10g09684, LOC_Os10g09700, LOC_Os10g09750, LOC_Os10g09790, LOC_Os10g09800, LOC_Os10g09820, LOC_Os10g09880, LOC_Os10g09890, LOC_Os10g09900, LOC_Os10g09910, LOC_Os10g09950, LOC_Os10g09990, LOC_Os10g10140, LOC_Os10g10175, LOC_Os10g10214, LOC_Os10g10230, LOC_Os10g10260, LOC_Os10g10270, LOC_Os10g10390, LOC_Os10g10410, LOC_Os10g10450,
LOC_Os10g10500, LOC_Os10g10560, LOC_Os10g10630, LOC_Os10g10640, LOC_Os10g10680, LOC_Os10g10720, LOC_Os10g10724, LOC_Os10g10760, LOC_Os10g10794, LOC_Os10g10890, LOC_Os10g10904, LOC_Os10g10929, LOC_Os10g10960, LOC_Os10g11110, LOC_Os10g11130, LOC_Os10g11150, LOC_Os10g11160, LOC_Os10g11320, LOC_Os10g11340, LOC_Os10g11384, LOC_Os10g11400, LOC_Os10g11430, LOC_Os10g11520, LOC_Os10g11630, LOC_Os10g11640,
LOC_Os10g11710, LOC_Os10g11730, LOC_Os10g11889, LOC_Os10g12090, LOC_Os10g12160, LOC_Os10g12232, LOC_Os10g12240, LOC_Os10g12300, LOC_Os10g12320, LOC_Os10g12330, LOC_Os10g12354, LOC_Os10g12380, LOC_Os10g12548, LOC_Os10g12610, LOC_Os10g12650, LOC_Os10g12720, LOC_Os10g12812, LOC_Os10g13360, LOC_Os10g13380, LOC_Os10g13450, LOC_Os10g13540, LOC_Os10g13650, LOC_Os10g13660, LOC_Os10g13800, LOC_Os10g13810,
LOC_Os10g13900, LOC_Os10g14030, LOC_Os10g14180, LOC_Os10g14270, LOC_Os10g14814, LOC_Os10g15000, LOC_Os10g15060, LOC_Os10g15120, LOC_Os10g15150, LOC_Os10g15160, LOC_Os10g15164, LOC_Os10g15170, LOC_Os10g15240, LOC_Os10g15310, LOC_Os10g15340, LOC_Os10g15360, LOC_Os10g15390, LOC_Os10g16430, LOC_Os10g16440, LOC_Os10g16510, LOC_Os10g16530, LOC_Os10g16810, LOC_Os10g16890, LOC_Os10g16930, LOC_Os10g17000,
LOC_Os10g17110, LOC_Os10g17120, LOC_Os10g17180, LOC_Os10g17454, LOC_Os10g17470, LOC_Os10g17489, LOC_Os10g17510, LOC_Os10g17520, LOC_Os10g17570, LOC_Os10g17700, LOC_Os10g17740, LOC_Os10g17810, LOC_Os10g17880, LOC_Os10g17930, LOC_Os10g17940, LOC_Os10g17980, LOC_Os10g18099, LOC_Os10g18180, LOC_Os10g18400, LOC_Os10g18500, LOC_Os10g18510, LOC_Os10g18520, LOC_Os10g18560, LOC_Os10g18660, LOC_Os10g18700,
LOC_Os10g18704, LOC_Os10g18800, LOC_Os10g18810, LOC_Os10g18840, LOC_Os10g18910, LOC_Os10g19010, LOC_Os10g19080, LOC_Os10g19110, LOC_Os10g19150, LOC_Os10g19240, LOC_Os10g19820, LOC_Os10g19850, LOC_Os10g19919, LOC_Os10g20040, LOC_Os10g20060, LOC_Os10g20210, LOC_Os10g20230, LOC_Os10g20300, LOC_Os10g20390, LOC_Os10g20420, LOC_Os10g20470, LOC_Os10g20500, LOC_Os10g20630, LOC_Os10g20640, LOC_Os10g20700,
LOC_Os10g20710, LOC_Os10g20730, LOC_Os10g20750, LOC_Os10g20900, LOC_Os10g21020, LOC_Os10g21170, LOC_Os10g21430, LOC_Os10g21470, LOC_Os10g21479, LOC_Os10g21540, LOC_Os10g21550, LOC_Os10g21560, LOC_Os10g21574, LOC_Os10g21690, LOC_Os10g21700, LOC_Os10g21720, LOC_Os10g21784, LOC_Os10g21790, LOC_Os10g21890, LOC_Os10g21920, LOC_Os10g21950, LOC_Os10g21970, LOC_Os10g22070, LOC_Os10g22130, LOC_Os10g22150,
LOC_Os10g22170, LOC_Os10g22190, LOC_Os10g22330, LOC_Os10g22362, LOC_Os10g22380, LOC_Os10g22394, LOC_Os10g22410, LOC_Os10g22440, LOC_Os10g22450, LOC_Os10g22560, LOC_Os10g22580, LOC_Os10g22610, LOC_Os10g22660, LOC_Os10g22670, LOC_Os10g22700, LOC_Os10g22760, LOC_Os10g22850, LOC_Os10g22930, LOC_Os10g22960, LOC_Os10g22990, LOC_Os10g23080, LOC_Os10g23100, LOC_Os10g23204, LOC_Os10g23230, LOC_Os10g23300,
LOC_Os10g23320, LOC_Os10g23830, LOC_Os10g23840, LOC_Os10g23884, LOC_Os10g23940, LOC_Os10g23980, LOC_Os10g24010, LOC_Os10g24020, LOC_Os10g24030, LOC_Os10g24070, LOC_Os10g24090, LOC_Os10g24140, LOC_Os10g24190, LOC_Os10g24240, LOC_Os10g24310, LOC_Os10g24400, LOC_Os10g24450, LOC_Os10g24600, LOC_Os10g24840, LOC_Os10g24850, LOC_Os10g24860, LOC_Os10g24870, LOC_Os10g25060, LOC_Os10g25070, LOC_Os10g25110,
LOC_Os10g25160, LOC_Os10g25200, LOC_Os10g25210, LOC_Os10g25250, LOC_Os10g25260, LOC_Os10g25290, LOC_Os10g25300, LOC_Os10g25349, LOC_Os10g25400, LOC_Os10g25430, LOC_Os10g25540, LOC_Os10g25590, LOC_Os10g25600, LOC_Os10g25620, LOC_Os10g25660, LOC_Os10g25670, LOC_Os10g25680, LOC_Os10g25800, LOC_Os10g25940, LOC_Os10g25950, LOC_Os10g25980, LOC_Os10g26010, LOC_Os10g26070, LOC_Os10g26100, LOC_Os10g26130,
LOC_Os10g26145, LOC_Os10g26150, LOC_Os10g26164, LOC_Os10g26180, LOC_Os10g26240, LOC_Os10g26260, LOC_Os10g26270, LOC_Os10g26280, LOC_Os10g26290, LOC_Os10g26340, LOC_Os10g26380, LOC_Os10g26390, LOC_Os10g26480, LOC_Os10g26490, LOC_Os10g26510, LOC_Os10g26540, LOC_Os10g26550, LOC_Os10g26590, LOC_Os10g26610, LOC_Os10g26630, LOC_Os10g26650, LOC_Os10g26660, LOC_Os10g26670, LOC_Os10g26680, LOC_Os10g26700,
LOC_Os10g26730, LOC_Os10g26850, LOC_Os10g26980, LOC_Os10g27030, LOC_Os10g27060, LOC_Os10g27100, LOC_Os10g27150, LOC_Os10g27174, LOC_Os10g27180, LOC_Os10g27190, LOC_Os10g27260, LOC_Os10g27320, LOC_Os10g27330, LOC_Os10g27340, LOC_Os10g27350, LOC_Os10g27370, LOC_Os10g27400, LOC_Os10g27450, LOC_Os10g27470, LOC_Os10g28094, LOC_Os10g28110, LOC_Os10g28130, LOC_Os10g28170, LOC_Os10g28210, LOC_Os10g28230,
LOC_Os10g28260, LOC_Os10g28280, LOC_Os10g28290, LOC_Os10g28320, LOC_Os10g28330, LOC_Os10g28380, LOC_Os10g28410, LOC_Os10g28420, LOC_Os10g28480, LOC_Os10g28510, LOC_Os10g28520, LOC_Os10g28580, LOC_Os10g28590, LOC_Os10g28770, LOC_Os10g28780, LOC_Os10g28790, LOC_Os10g28820, LOC_Os10g28830, LOC_Os10g28914, LOC_Os10g28950, LOC_Os10g28970, LOC_Os10g28990, LOC_Os10g29000, LOC_Os10g29020, LOC_Os10g29040,
LOC_Os10g29060, LOC_Os10g29100, LOC_Os10g29150, LOC_Os10g29210, LOC_Os10g29220, LOC_Os10g29274, LOC_Os10g29320, LOC_Os10g29420, LOC_Os10g29440, LOC_Os10g29460, LOC_Os10g29495, LOC_Os10g29570, LOC_Os10g29580, LOC_Os10g29610, LOC_Os10g29650, LOC_Os10g29660, LOC_Os10g29690, LOC_Os10g29720, LOC_Os10g29750, LOC_Os10g29810, LOC_Os10g29830, LOC_Os10g29920, LOC_Os10g29940, LOC_Os10g30070, LOC_Os10g30100,
LOC_Os10g30130, LOC_Os10g30170, LOC_Os10g30190, LOC_Os10g30200, LOC_Os10g30210, LOC_Os10g30250, LOC_Os10g30270, LOC_Os10g30290, LOC_Os10g30300, LOC_Os10g30310, LOC_Os10g30340, LOC_Os10g30420, LOC_Os10g30460, LOC_Os10g30490, LOC_Os10g30550, LOC_Os10g30580, LOC_Os10g30590, LOC_Os10g30600, LOC_Os10g30610, LOC_Os10g30620, LOC_Os10g30640, LOC_Os10g30660, LOC_Os10g30680, LOC_Os10g30719, LOC_Os10g30750,
LOC_Os10g30760, LOC_Os10g30820, LOC_Os10g30860, LOC_Os10g30870, LOC_Os10g30880, LOC_Os10g30951, LOC_Os10g31030, LOC_Os10g31050, LOC_Os10g31220, LOC_Os10g31240, LOC_Os10g31280, LOC_Os10g31300, LOC_Os10g31310, LOC_Os10g31360, LOC_Os10g31520, LOC_Os10g31650, LOC_Os10g31700, LOC_Os10g31740, LOC_Os10g31760, LOC_Os10g31790, LOC_Os10g31830, LOC_Os10g31840, LOC_Os10g31864, LOC_Os10g31880, LOC_Os10g31900,
LOC_Os10g31910, LOC_Os10g31970, LOC_Os10g32050, LOC_Os10g32070, LOC_Os10g32100, LOC_Os10g32110, LOC_Os10g32150, LOC_Os10g32160, LOC_Os10g32190, LOC_Os10g32240, LOC_Os10g32280, LOC_Os10g32300, LOC_Os10g32348, LOC_Os10g32410, LOC_Os10g32420, LOC_Os10g32470, LOC_Os10g32500, LOC_Os10g32520, LOC_Os10g32550, LOC_Os10g32570, LOC_Os10g32680, LOC_Os10g32690, LOC_Os10g32740, LOC_Os10g32780, LOC_Os10g32790,
LOC_Os10g32820, LOC_Os10g32850, LOC_Os10g32880, LOC_Os10g32910, LOC_Os10g32920, LOC_Os10g32930, LOC_Os10g32940, LOC_Os10g32970, LOC_Os10g32990, LOC_Os10g33040, LOC_Os10g33070, LOC_Os10g33200, LOC_Os10g33240, LOC_Os10g33270, LOC_Os10g33275, LOC_Os10g33360, LOC_Os10g33420, LOC_Os10g33450, LOC_Os10g33500, LOC_Os10g33520, LOC_Os10g33530, LOC_Os10g33600, LOC_Os10g33620, LOC_Os10g33660, LOC_Os10g33700,
LOC_Os10g33710, LOC_Os10g33740, LOC_Os10g33770, LOC_Os10g33780, LOC_Os10g33790, LOC_Os10g33820, LOC_Os10g33840, LOC_Os10g33850, LOC_Os10g33874, LOC_Os10g33910, LOC_Os10g33980, LOC_Os10g33990, LOC_Os10g34010, LOC_Os10g34030, LOC_Os10g34071, LOC_Os10g34120, LOC_Os10g34170, LOC_Os10g34180, LOC_Os10g34220, LOC_Os10g34280, LOC_Os10g34370, LOC_Os10g34390, LOC_Os10g34420, LOC_Os10g34430, LOC_Os10g34440,
LOC_Os10g34450, LOC_Os10g34470, LOC_Os10g34520, LOC_Os10g34540, LOC_Os10g34560, LOC_Os10g34570, LOC_Os10g34580, LOC_Os10g34590, LOC_Os10g34602, LOC_Os10g34660, LOC_Os10g34670, LOC_Os10g34700, LOC_Os10g34710, LOC_Os10g34740, LOC_Os10g34750, LOC_Os10g34770, LOC_Os10g34810, LOC_Os10g34820, LOC_Os10g34860, LOC_Os10g34930, LOC_Os10g35000, LOC_Os10g35010, LOC_Os10g35040, LOC_Os10g35070, LOC_Os10g35090,
LOC_Os10g35130, LOC_Os10g35140, LOC_Os10g35160, LOC_Os10g35170, LOC_Os10g35230, LOC_Os10g35250, LOC_Os10g35270, LOC_Os10g35280, LOC_Os10g35294, LOC_Os10g35310, LOC_Os10g35320, LOC_Os10g35424, LOC_Os10g35460, LOC_Os10g35480, LOC_Os10g35550, LOC_Os10g35580, LOC_Os10g35650, LOC_Os10g35680, LOC_Os10g35720, LOC_Os10g35730, LOC_Os10g35750, LOC_Os10g35760, LOC_Os10g35940, LOC_Os10g35950, LOC_Os10g36020,
LOC_Os10g36070, LOC_Os10g36090, LOC_Os10g36110, LOC_Os10g36190, LOC_Os10g36210, LOC_Os10g36229, LOC_Os10g36260, LOC_Os10g36320, LOC_Os10g36340, LOC_Os10g36390, LOC_Os10g36430, LOC_Os10g36470, LOC_Os10g36480, LOC_Os10g36490, LOC_Os10g36510, LOC_Os10g36580, LOC_Os10g36610, LOC_Os10g36670, LOC_Os10g36680, LOC_Os10g36750, LOC_Os10g36760, LOC_Os10g36860, LOC_Os10g36870, LOC_Os10g36972, LOC_Os10g36980,
LOC_Os10g37010, LOC_Os10g37060, LOC_Os10g37070, LOC_Os10g37079, LOC_Os10g37090, LOC_Os10g37220, LOC_Os10g37260, LOC_Os10g37280, LOC_Os10g37400, LOC_Os10g37410, LOC_Os10g37420, LOC_Os10g37430, LOC_Os10g37468, LOC_Os10g37490, LOC_Os10g37580, LOC_Os10g37600, LOC_Os10g37640, LOC_Os10g37650, LOC_Os10g37670, LOC_Os10g37680, LOC_Os10g37700, LOC_Os10g37840, LOC_Os10g37920, LOC_Os10g37960, LOC_Os10g37980,
LOC_Os10g37990, LOC_Os10g38000, LOC_Os10g38040, LOC_Os10g38080, LOC_Os10g38100, LOC_Os10g38189, LOC_Os10g38460, LOC_Os10g38520, LOC_Os10g38550, LOC_Os10g38680, LOC_Os10g38760, LOC_Os10g38770, LOC_Os10g38820, LOC_Os10g38850, LOC_Os10g38920, LOC_Os10g38930, LOC_Os10g38970, LOC_Os10g39044, LOC_Os10g39060, LOC_Os10g39084, LOC_Os10g39190, LOC_Os10g39230, LOC_Os10g39310, LOC_Os10g39434, LOC_Os10g39460,
LOC_Os10g39489, LOC_Os10g39510, LOC_Os10g39520, LOC_Os10g39530, LOC_Os10g39640, LOC_Os10g39740, LOC_Os10g39744, LOC_Os10g39790, LOC_Os10g39800, LOC_Os10g39830, LOC_Os10g39880, LOC_Os10g39900, LOC_Os10g39932, LOC_Os10g39990, LOC_Os10g40010, LOC_Os10g40060, LOC_Os10g40070, LOC_Os10g40080, LOC_Os10g40090, LOC_Os10g40120, LOC_Os10g40190, LOC_Os10g40200, LOC_Os10g40210, LOC_Os10g40240, LOC_Os10g40250,
LOC_Os10g40280, LOC_Os10g40300, LOC_Os10g40324, LOC_Os10g40390, LOC_Os10g40400, LOC_Os10g40410, LOC_Os10g40420, LOC_Os10g40450, LOC_Os10g40480, LOC_Os10g40540, LOC_Os10g40550, LOC_Os10g40555, LOC_Os10g40559, LOC_Os10g40580, LOC_Os10g40584, LOC_Os10g40590, LOC_Os10g40600, LOC_Os10g40610, LOC_Os10g40740, LOC_Os10g40780, LOC_Os10g40790, LOC_Os10g40824, LOC_Os10g40920, LOC_Os10g41000, LOC_Os10g41030,
LOC_Os10g41050, LOC_Os10g41070, LOC_Os10g41083, LOC_Os10g41090, LOC_Os10g41100, LOC_Os10g41110, LOC_Os10g41150, LOC_Os10g41190, LOC_Os10g41220, LOC_Os10g41270, LOC_Os10g41280, LOC_Os10g41320, LOC_Os10g41340, LOC_Os10g41360, LOC_Os10g41370, LOC_Os10g41390, LOC_Os10g41440, LOC_Os10g41450, LOC_Os10g41460, LOC_Os10g41470, LOC_Os10g41510, LOC_Os10g41590, LOC_Os10g41640, LOC_Os10g41670, LOC_Os10g41730,
LOC_Os10g41740, LOC_Os10g41770, LOC_Os10g41790, LOC_Os10g41810, LOC_Os10g41829, LOC_Os10g41850, LOC_Os10g41880, LOC_Os10g41940, LOC_Os10g42060, LOC_Os10g42080, LOC_Os10g42090, LOC_Os10g42100, LOC_Os10g42170, LOC_Os10g42210, LOC_Os10g42230, LOC_Os10g42250, LOC_Os10g42270, LOC_Os10g42280, LOC_Os10g42320, LOC_Os10g42400, LOC_Os10g42404, LOC_Os10g42439, LOC_Os10g42448, LOC_Os10g42480, LOC_Os10g42500,
LOC_Os10g42520, LOC_Os10g42540, LOC_Os10g42660, LOC_Os10g42700, LOC_Os10g42730, LOC_Os10g42760, LOC_Os10g42800, LOC_Os10g42860, LOC_Os10g42950, LOC_Os10g42970, LOC_Os10g43030, LOC_Os11g01010, LOC_Os11g01050, LOC_Os11g01074, LOC_Os11g01090, LOC_Os11g01100, LOC_Os11g01180, LOC_Os11g01210, LOC_Os11g01240, LOC_Os11g01280, LOC_Os11g01290, LOC_Os11g01320, LOC_Os11g01350, LOC_Os11g01390, LOC_Os11g01400,
LOC_Os11g01410, LOC_Os11g01420, LOC_Os11g01470, LOC_Os11g01520, LOC_Os11g01540, LOC_Os11g01594, LOC_Os11g01660, LOC_Os11g01700, LOC_Os11g01710, LOC_Os11g01720, LOC_Os11g01860, LOC_Os11g01869, LOC_Os11g01880, LOC_Os11g01890, LOC_Os11g01910, LOC_Os11g02020, LOC_Os11g02090, LOC_Os11g02180, LOC_Os11g02210, LOC_Os11g02230, LOC_Os11g02310, LOC_Os11g02320, LOC_Os11g02470, LOC_Os11g02480, LOC_Os11g02490,
LOC_Os11g02510, LOC_Os11g02600, LOC_Os11g02640, LOC_Os11g02650, LOC_Os11g02660, LOC_Os11g02680, LOC_Os11g02690, LOC_Os11g02740, LOC_Os11g02760, LOC_Os11g02790, LOC_Os11g02800, LOC_Os11g02810, LOC_Os11g02840, LOC_Os11g02930, LOC_Os11g02940, LOC_Os11g03080, LOC_Os11g03090, LOC_Os11g03140, LOC_Os11g03180, LOC_Os11g03200, LOC_Os11g03320, LOC_Os11g03400, LOC_Os11g03430, LOC_Os11g03450, LOC_Os11g03460,
LOC_Os11g03530, LOC_Os11g03620, LOC_Os11g03650, LOC_Os11g03660, LOC_Os11g03720, LOC_Os11g03760, LOC_Os11g03840, LOC_Os11g03850, LOC_Os11g03890, LOC_Os11g03920, LOC_Os11g03940, LOC_Os11g04050, LOC_Os11g04060, LOC_Os11g04070, LOC_Os11g04090, LOC_Os11g04240, LOC_Os11g04260, LOC_Os11g04267, LOC_Os11g04270, LOC_Os11g04274, LOC_Os11g04295, LOC_Os11g04340, LOC_Os11g04370, LOC_Os11g04380, LOC_Os11g04440,
LOC_Os11g04470, LOC_Os11g04500, LOC_Os11g04570, LOC_Os11g04590, LOC_Os11g04650, LOC_Os11g04660, LOC_Os11g04700, LOC_Os11g04730, LOC_Os11g04760, LOC_Os11g04800, LOC_Os11g04850, LOC_Os11g04890, LOC_Os11g04920, LOC_Os11g04940, LOC_Os11g04950, LOC_Os11g04954, LOC_Os11g04960, LOC_Os11g05050, LOC_Os11g05110, LOC_Os11g05130, LOC_Os11g05140, LOC_Os11g05170, LOC_Os11g05180, LOC_Os11g05260, LOC_Os11g05280,
LOC_Os11g05300, LOC_Os11g05310, LOC_Os11g05340, LOC_Os11g05360, LOC_Os11g05370, LOC_Os11g05394, LOC_Os11g05400, LOC_Os11g05420, LOC_Os11g05440, LOC_Os11g05450, LOC_Os11g05460, LOC_Os11g05500, LOC_Os11g05556, LOC_Os11g05562, LOC_Os11g05570, LOC_Os11g05590, LOC_Os11g05630, LOC_Os11g05640, LOC_Os11g05690, LOC_Os11g05730, LOC_Os11g05850, LOC_Os11g05880, LOC_Os11g05930, LOC_Os11g05940, LOC_Os11g05980,
LOC_Os11g05990, LOC_Os11g06010, LOC_Os11g06030, LOC_Os11g06040, LOC_Os11g06070, LOC_Os11g06090, LOC_Os11g06170, LOC_Os11g06190, LOC_Os11g06200, LOC_Os11g06220, LOC_Os11g06230, LOC_Os11g06290, LOC_Os11g06310, LOC_Os11g06320, LOC_Os11g06330, LOC_Os11g06350, LOC_Os11g06360, LOC_Os11g06370, LOC_Os11g06420, LOC_Os11g06520, LOC_Os11g06530, LOC_Os11g06540, LOC_Os11g06550, LOC_Os11g06590, LOC_Os11g06670,
LOC_Os11g06680, LOC_Os11g06690, LOC_Os11g06710, LOC_Os11g06770, LOC_Os11g06780, LOC_Os11g06810, LOC_Os11g06930, LOC_Os11g06950, LOC_Os11g06970, LOC_Os11g07030, LOC_Os11g07090, LOC_Os11g07124, LOC_Os11g07230, LOC_Os11g07300, LOC_Os11g07310, LOC_Os11g07320, LOC_Os11g07340, LOC_Os11g07380, LOC_Os11g07410, LOC_Os11g07420, LOC_Os11g07470, LOC_Os11g07480, LOC_Os11g07490, LOC_Os11g07500, LOC_Os11g07510,
LOC_Os11g07530, LOC_Os11g07560, LOC_Os11g07570, LOC_Os11g07590, LOC_Os11g07600, LOC_Os11g07620, LOC_Os11g07660, LOC_Os11g07680, LOC_Os11g07690, LOC_Os11g07700, LOC_Os11g07710, LOC_Os11g07800, LOC_Os11g07820, LOC_Os11g07900, LOC_Os11g08020, LOC_Os11g08050, LOC_Os11g08060, LOC_Os11g08140, LOC_Os11g08180, LOC_Os11g08240, LOC_Os11g08260, LOC_Os11g08290, LOC_Os11g08410, LOC_Os11g08440, LOC_Os11g08460,
LOC_Os11g08470, LOC_Os11g08490, LOC_Os11g08500, LOC_Os11g08520, LOC_Os11g08590, LOC_Os11g08640, LOC_Os11g08660, LOC_Os11g08670, LOC_Os11g08740, LOC_Os11g08780, LOC_Os11g08880, LOC_Os11g08940, LOC_Os11g08950, LOC_Os11g08980, LOC_Os11g09070, LOC_Os11g09080, LOC_Os11g09100, LOC_Os11g09140, LOC_Os11g09190, LOC_Os11g09200, LOC_Os11g09210, LOC_Os11g09220, LOC_Os11g09240, LOC_Os11g09360, LOC_Os11g09375,
LOC_Os11g09414, LOC_Os11g09418, LOC_Os11g09474, LOC_Os11g09510, LOC_Os11g09530, LOC_Os11g09600, LOC_Os11g09630, LOC_Os11g09640, LOC_Os11g09660, LOC_Os11g09670, LOC_Os11g09700, LOC_Os11g09710, LOC_Os11g09800, LOC_Os11g09830, LOC_Os11g09850, LOC_Os11g09940, LOC_Os11g09970, LOC_Os11g10050, LOC_Os11g10060, LOC_Os11g10200, LOC_Os11g10230, LOC_Os11g10240, LOC_Os11g10300, LOC_Os11g10434, LOC_Os11g10500,
LOC_Os11g10530, LOC_Os11g10590, LOC_Os11g10790, LOC_Os11g10820, LOC_Os11g10850, LOC_Os11g10940, LOC_Os11g10960, LOC_Os11g10970, LOC_Os11g11020, LOC_Os11g11030, LOC_Os11g11070, LOC_Os11g11090, LOC_Os11g11120, LOC_Os11g11270, LOC_Os11g11340, LOC_Os11g11350, LOC_Os11g11390, LOC_Os11g11460, LOC_Os11g11520, LOC_Os11g11540, LOC_Os11g11590, LOC_Os11g11600, LOC_Os11g11620, LOC_Os11g11650, LOC_Os11g11660,
LOC_Os11g11680, LOC_Os11g11720, LOC_Os11g11750, LOC_Os11g11890, LOC_Os11g11930, LOC_Os11g12040, LOC_Os11g12110, LOC_Os11g12120, LOC_Os11g12150, LOC_Os11g12160, LOC_Os11g12190, LOC_Os11g12250, LOC_Os11g12370, LOC_Os11g12390, LOC_Os11g12420, LOC_Os11g12430, LOC_Os11g12460, LOC_Os11g12520, LOC_Os11g12590, LOC_Os11g12600, LOC_Os11g12610, LOC_Os11g12650, LOC_Os11g12680, LOC_Os11g12800, LOC_Os11g13400,
LOC_Os11g13420, LOC_Os11g13500, LOC_Os11g13620, LOC_Os11g13660, LOC_Os11g13694, LOC_Os11g13710, LOC_Os11g13720, LOC_Os11g13730, LOC_Os11g13770, LOC_Os11g13790, LOC_Os11g13800, LOC_Os11g13820, LOC_Os11g13830, LOC_Os11g13840, LOC_Os11g13940, LOC_Os11g13980, LOC_Os11g13990, LOC_Os11g14000, LOC_Os11g14020, LOC_Os11g14040, LOC_Os11g14060, LOC_Os11g14090, LOC_Os11g14140, LOC_Os11g14170, LOC_Os11g14220,
LOC_Os11g14230, LOC_Os11g14240, LOC_Os11g14250, LOC_Os11g14280, LOC_Os11g14290, LOC_Os11g14300, LOC_Os11g14320, LOC_Os11g14370, LOC_Os11g14390, LOC_Os11g14400, LOC_Os11g14410, LOC_Os11g14420, LOC_Os11g14530, LOC_Os11g14580, LOC_Os11g14600, LOC_Os11g14610, LOC_Os11g14690, LOC_Os11g14740, LOC_Os11g14760, LOC_Os11g14770, LOC_Os11g14810, LOC_Os11g14840, LOC_Os11g14860, LOC_Os11g14930, LOC_Os11g14950,
LOC_Os11g14980, LOC_Os11g14990, LOC_Os11g15000, LOC_Os11g15020, LOC_Os11g15130, LOC_Os11g15200, LOC_Os11g15240, LOC_Os11g15250, LOC_Os11g15320, LOC_Os11g15360, LOC_Os11g15570, LOC_Os11g15580, LOC_Os11g15590, LOC_Os11g15610, LOC_Os11g15700, LOC_Os11g15710, LOC_Os11g16350, LOC_Os11g16360, LOC_Os11g16400, LOC_Os11g16420, LOC_Os11g16430, LOC_Os11g16440, LOC_Os11g16480, LOC_Os11g16500, LOC_Os11g16520,
LOC_Os11g16540, LOC_Os11g16590, LOC_Os11g16610, LOC_Os11g16760, LOC_Os11g16820, LOC_Os11g16850, LOC_Os11g16990, LOC_Os11g17060, LOC_Os11g17160, LOC_Os11g17220, LOC_Os11g17290, LOC_Os11g17350, LOC_Os11g17480, LOC_Os11g17490, LOC_Os11g17504, LOC_Os11g17520, LOC_Os11g17640, LOC_Os11g17810, LOC_Os11g17870, LOC_Os11g17910, LOC_Os11g18020, LOC_Os11g18044, LOC_Os11g18070, LOC_Os11g18160, LOC_Os11g18250,
LOC_Os11g18300, LOC_Os11g18430, LOC_Os11g18520, LOC_Os11g18630, LOC_Os11g18680, LOC_Os11g18710, LOC_Os11g18750, LOC_Os11g18780, LOC_Os11g18830, LOC_Os11g18870, LOC_Os11g18880, LOC_Os11g18980, LOC_Os11g19140, LOC_Os11g19149, LOC_Os11g19170, LOC_Os11g19180, LOC_Os11g19210, LOC_Os11g19250, LOC_Os11g19290, LOC_Os11g19320, LOC_Os11g19470, LOC_Os11g19480, LOC_Os11g19690, LOC_Os11g19710, LOC_Os11g19740,
LOC_Os11g19810, LOC_Os11g19850, LOC_Os11g19864, LOC_Os11g19900, LOC_Os11g19930, LOC_Os11g20010, LOC_Os11g20179, LOC_Os11g20210, LOC_Os11g20260, LOC_Os11g20270, LOC_Os11g20290, LOC_Os11g20310, LOC_Os11g20440, LOC_Os11g20500, LOC_Os11g20530, LOC_Os11g20554, LOC_Os11g20580, LOC_Os11g20689, LOC_Os11g20750, LOC_Os11g20760, LOC_Os11g21870, LOC_Os11g21910, LOC_Os11g21990, LOC_Os11g22050, LOC_Os11g22070,
LOC_Os11g22090, LOC_Os11g22110, LOC_Os11g22130, LOC_Os11g22200, LOC_Os11g22230, LOC_Os11g22280, LOC_Os11g22290, LOC_Os11g22350, LOC_Os11g22390, LOC_Os11g22404, LOC_Os11g22430, LOC_Os11g22460, LOC_Os11g22540, LOC_Os11g22660, LOC_Os11g22760, LOC_Os11g23080, LOC_Os11g23242, LOC_Os11g23810, LOC_Os11g23900, LOC_Os11g24012, LOC_Os11g24080, LOC_Os11g24090, LOC_Os11g24210, LOC_Os11g24310, LOC_Os11g24420,
LOC_Os11g24430, LOC_Os11g24500, LOC_Os11g24570, LOC_Os11g24600, LOC_Os11g24610, LOC_Os11g24630, LOC_Os11g24740, LOC_Os11g24800, LOC_Os11g24870, LOC_Os11g24980, LOC_Os11g24990, LOC_Os11g25020, LOC_Os11g25030, LOC_Os11g25130, LOC_Os11g25140, LOC_Os11g25330, LOC_Os11g25400, LOC_Os11g25410, LOC_Os11g25420, LOC_Os11g25440, LOC_Os11g25470, LOC_Os11g25510, LOC_Os11g25530, LOC_Os11g25640, LOC_Os11g25650,
LOC_Os11g25920, LOC_Os11g25980, LOC_Os11g25990, LOC_Os11g26100, LOC_Os11g26130, LOC_Os11g26150, LOC_Os11g26160, LOC_Os11g26200, LOC_Os11g26210, LOC_Os11g26220, LOC_Os11g26240, LOC_Os11g26290, LOC_Os11g26300, LOC_Os11g26330, LOC_Os11g26350, LOC_Os11g26420, LOC_Os11g26530, LOC_Os11g26620, LOC_Os11g26630, LOC_Os11g26660, LOC_Os11g26690, LOC_Os11g26790, LOC_Os11g26795, LOC_Os11g26830, LOC_Os11g26850,
LOC_Os11g26860, LOC_Os11g26910, LOC_Os11g27090, LOC_Os11g27120, LOC_Os11g27300, LOC_Os11g27380, LOC_Os11g27390, LOC_Os11g27560, LOC_Os11g27600, LOC_Os11g27670, LOC_Os11g27710, LOC_Os11g27799, LOC_Os11g27840, LOC_Os11g27980, LOC_Os11g28150, LOC_Os11g28210, LOC_Os11g28220, LOC_Os11g28360, LOC_Os11g28390, LOC_Os11g28400, LOC_Os11g28430, LOC_Os11g28460, LOC_Os11g28480, LOC_Os11g28510, LOC_Os11g28710
